MapMan bin: RNA processing > mRNA sequestration > mRNA endoribonuclease (G3BP)
Species: Acer truncatum
Database: MapMan bin assignment (PLAZA 5.0)
Identifier: 16.8.1
Parent bin: RNA processing > mRNA sequestration

Genes assigned to this bin (7):
- Atru.chr1.1102
- Atru.chr11.1619
- Atru.chr11.886
- Atru.chr4.1911
- Atru.chr6.1431
- Atru.chr6.1433
- Atru.chr9.556
